Organism: Granulicella mallensis MP5ACTX8. Proteins placed by automatic annotation (unreviewed entries).

Sub-pathway: isocitrate from oxaloacetate
Step 1 of 2: citrate synthase (unknown stereospecificity) (EC 2.3.3.16); citrate (Si)-synthase (EC 2.3.3.1). Genes: AciX8_2753 (G8P211)
  oxaloacetate + acetyl-CoA + H2O = citrate + CoA + H(+) [RHEA:16845]
Step 1 of 2: citrate synthase (unknown stereospecificity) (EC 2.3.3.16); citrate (Si)-synthase (EC 2.3.3.1); 2-methylcitrate synthase (EC 2.3.3.5). Genes: AciX8_0338 (G8P1F4)
  oxaloacetate + acetyl-CoA + H2O = citrate + CoA + H(+) [RHEA:16845]
  propanoyl-CoA + oxaloacetate + H2O = (2S,3S)-2-methylcitrate + CoA + H(+) [RHEA:23780]
Step 2 of 2: aconitate hydratase (EC 4.2.1.3). Genes: AciX8_4469 (G8NUX2)
  citrate = D-threo-isocitrate [RHEA:10336]

Sub-pathway: succinate from succinyl-CoA (ligase route)
Step 1 of 1: succinate--CoA ligase (ADP-forming) (EC 6.2.1.5); succinate--CoA ligase (GDP-forming) (EC 6.2.1.4). Genes: sucC (AciX8_0621, G8NQY6), sucD (AciX8_0622, G8NQY7)
  succinate + ATP + CoA = succinyl-CoA + ADP + phosphate [RHEA:17661]
  GTP + succinate + CoA = succinyl-CoA + GDP + phosphate [RHEA:22120]

Pathway: tricarboxylic acid cycle (carbohydrate metabolism) in Granulicella mallensis MP5ACTX8.
